Redox homeostasis > tocopherol biosynthesis > gamma-tocopherol methyltransferase (VTE4/TMT)
Solanum lycopersicum, MapMan bin assignment (MapMan store resource 539)

Identifier: 10.6.6
Parent bin: Redox homeostasis > tocopherol biosynthesis

Genes assigned to this bin (1):
- TMT (gamma-tocopherol methyltransferase)
